Nitrate reduction (assimilation) in Paraburkholderia ginsengisoli

Class: Nitrogen metabolism. Proteins placed by automatic annotation (unreviewed entries).

Other members. Genes: nirB (I6I06_04100, A0A7T4N3Q5)
